Organism: Eucalyptus grandis
Source: MapMan bin assignment (PLAZA 5.0)

Genes assigned to this bin (1):
- LOC104433868 (serine--glyoxylate aminotransferase)

MapMan bin: Amino acid metabolism > biosynthesis > aspartate family > asparagine > asparagine aminotransaminase
Identifier: 4.1.2.1.3
Parent bin: Amino acid metabolism > biosynthesis > aspartate family > asparagine
